A KEGG organism pathway
Organism: Athene noctua (little owl) (Eukaryotes > Animals > Birds > Strigiformes)
The steps and any description are KEGG's general ones. This genome's genes are matched to them by orthology.
Only part of this genome's gene assignments is listed here.

Reaction sequence 1:
1. Dimethylallyl diphosphate + Isopentenyl diphosphate => Geranyl diphosphate. Dimethylallyl diphosphate + Isopentenyl diphosphate <=> Diphosphate + Geranyl diphosphate (R01658, EC 2.5.1.1). Catalysed by farnesyl diphosphate synthase: FDPS (141971610); geranylgeranyl diphosphate synthase, type III: GGPS1 (141956322).
2. Geranyl diphosphate + Isopentenyl diphosphate => trans,trans-Farnesyl diphosphate. Geranyl diphosphate + Isopentenyl diphosphate <=> Diphosphate + trans,trans-Farnesyl diphosphate (R02003, EC 2.5.1.10). Catalysed by farnesyl diphosphate synthase: FDPS; geranylgeranyl diphosphate synthase, type III: GGPS1.
3. trans,trans-Farnesyl diphosphate + Isopentenyl diphosphate => Geranylgeranyl diphosphate. trans,trans-Farnesyl diphosphate + Isopentenyl diphosphate <=> Diphosphate + Geranylgeranyl diphosphate (R02061, EC 2.5.1.29). Catalysed by geranylgeranyl diphosphate synthase, type III: GGPS1.

Reaction sequence 2 (genes listed for only part of it):
1. Acetyl-CoA <=> Acetoacetyl-CoA. 2 Acetyl-CoA <=> CoA + Acetoacetyl-CoA (R00238, EC 2.3.1.9). Catalysed by acetyl-CoA C-acetyltransferase: ACAT2 (141956259), ACAT1 (141965025).
2. Acetoacetyl-CoA + Acetyl-CoA => (S)-3-Hydroxy-3-methylglutaryl-CoA. (S)-3-Hydroxy-3-methylglutaryl-CoA + CoA <=> Acetyl-CoA + H2O + Acetoacetyl-CoA (R01978, EC 2.3.3.10). Catalysed by hydroxymethylglutaryl-CoA synthase: HMGCS2 (141961384), HMGCS1 (141973954).
3. (S)-3-Hydroxy-3-methylglutaryl-CoA => (R)-Mevalonate. (R)-Mevalonate + CoA + 2 NADP+ <=> (S)-3-Hydroxy-3-methylglutaryl-CoA + 2 NADPH + 2 H+ (R02082, EC 1.1.1.34). Catalysed by hydroxymethylglutaryl-CoA reductase (NADPH): HMGCR (141973433).
4. (R)-Mevalonate => (R)-5-Phosphomevalonate. ATP + (R)-Mevalonate <=> ADP + (R)-5-Phosphomevalonate (R02245, EC 2.7.1.36). Catalysed by mevalonate kinase: MVK (141967409).
5. (R)-5-Phosphomevalonate => (R)-5-Diphosphomevalonate. ATP + (R)-5-Phosphomevalonate <=> ADP + (R)-5-Diphosphomevalonate (R03245, EC 2.7.4.2). Catalysed by phosphomevalonate kinase: PMVK (141971642).
6. (R)-5-Diphosphomevalonate => Isopentenyl diphosphate. Reaction R01121.
7. Isopentenyl diphosphate <=> Dimethylallyl diphosphate. Reaction R01123.

Further reactions:
  trans,trans-Farnesyl diphosphate => ditrans,polycis-Polyprenyl diphosphate. trans,trans-Farnesyl diphosphate + n Isopentenyl diphosphate <=> ditrans,polycis-Polyprenyl diphosphate + n Diphosphate (R05556, EC 2.5.1.87). Catalysed by ditrans,polycis-polyprenyl diphosphate synthase: DHDDS (141969957); dehydrodolichyl diphosphate syntase complex subunit NUS1: NUS1 (141956132).
  trans,trans-Farnesyl diphosphate => all-trans-Decaprenyl diphosphate. trans,trans-Farnesyl diphosphate + 7 Isopentenyl diphosphate <=> all-trans-Decaprenyl diphosphate + 7 Diphosphate (R09249, EC 2.5.1.91). Catalysed by decaprenyl-diphosphate synthase subunit 2: PDSS2 (141956095).
  trans,trans-Farnesyl diphosphate => S-Farnesyl protein. trans,trans-Farnesyl diphosphate + Protein-cysteine <=> S-Farnesyl protein + Diphosphate (R09844, EC 2.5.1.58). Catalysed by protein farnesyltransferase subunit beta: FNTB (141966045); protein farnesyltransferase/geranylgeranyltransferase type-1 subunit alpha: FNTA (141973651).
  S-Farnesyl protein => Protein C-terminal S-farnesyl-L-cysteine. S-Farnesyl protein + H2O <=> Protein C-terminal S-farnesyl-L-cysteine + Peptide (R09845, EC 3.4.24.84). Catalysed by STE24 endopeptidase: ZMPSTE24 (141970025).
  Protein C-terminal S-farnesyl-L-cysteine => Protein C-terminal S-farnesyl-L-cysteine methyl ester. S-Adenosyl-L-methionine + Protein C-terminal S-farnesyl-L-cysteine <=> S-Adenosyl-L-homocysteine + Protein C-terminal S-farnesyl-L-cysteine methyl ester (R04496, EC 2.1.1.100). Catalysed by protein-S-isoprenylcysteine O-methyltransferase: ICMT (141969367).
  Farnesylcysteine => 2-trans,6-trans-Farnesal. Farnesylcysteine + Oxygen + H2O <=> 2-trans,6-trans-Farnesal + L-Cysteine + Hydrogen peroxide (R09562, EC 1.8.3.5, 1.8.3.6). Catalysed by prenylcysteine oxidase / farnesylcysteine lyase: PCYOX1 (141971247).

This pathway is Terpenoid backbone biosynthesis - Athene noctua (little owl).
KEGG pathway anoc00900
Class: Metabolism > Metabolism of terpenoids and polyketides

Modules complete in this genome:
  C10-C20 isoprenoid biosynthesis, non-plant eukaryotes (M00367)
